Organism: Paracoccus alcaliphilus. Proteins placed by automatic annotation (unreviewed entries).

Sub-pathway: 7,8-dihydroneopterin triphosphate from GTP
Step 1 of 1: GTP cyclohydrolase I (EC 3.5.4.16). Genes: folE2 (SAMN04489859_102641, A0A1H8KZV9)
  GTP + H2O = 7,8-dihydroneopterin 3'-triphosphate + formate + H(+) [RHEA:17473]

Pathway: 7,8-dihydroneopterin triphosphate biosynthesis (cofactor biosynthesis) in Paracoccus alcaliphilus.
